Propanoate degradation in Corynebacterium epidermidicanis

Class: Organic acid metabolism. Proteins placed by automatic annotation (unreviewed entries).

Member: aconitate hydratase (EC 4.2.1.3); 2-methylisocitrate dehydratase (EC 4.2.1.99). Genes: acn (CEPID_06610, A0A0G3GRJ4)
  citrate = D-threo-isocitrate [RHEA:10336]
  (2S,3R)-3-hydroxybutane-1,2,3-tricarboxylate = 2-methyl-cis-aconitate + H2O [RHEA:17941]
Member: 2-methylisocitrate dehydratase (EC 4.2.1.99). Genes: leuC (CEPID_05545, A0A0G3GQX6)
  (2S,3R)-3-hydroxybutane-1,2,3-tricarboxylate = 2-methyl-cis-aconitate + H2O [RHEA:17941]
